A KEGG organism pathway
Organism: Celeribacter indicus (Prokaryotes > Bacteria > Alphaproteobacteria > Celeribacter)
Derived from the reference map by orthology, which does not show that the pathway is active here.

[Reactions]
- Urea => CO2. Urea + H2O <=> CO2 + 2 Ammonia (R00131, EC 3.5.1.5). Catalysed by urease subunit alpha: ureC (P73_3393); urease subunit beta: ureB (P73_3395); urease subunit gamma: P73_3396.
- Urea => HCO3-. Urea + 2 H2O <=> HCO3- + 2 Ammonia (R13420, EC 3.5.1.5). Catalysed by urease subunit alpha: ureC; urease subunit beta: ureB; urease subunit gamma: P73_3396.
- Cyanuric acid => 1-Carboxybiuret. Cyanuric acid + H2O <=> 1-Carboxybiuret (R12332, EC 3.5.2.15). Catalysed by cyanuric acid amidohydrolase: P73_3150.

This pathway is Atrazine degradation - Celeribacter indicus.
KEGG pathway cid00791
Class: Metabolism > Xenobiotics biodegradation and metabolism
